Pyridoxal 5'-phosphate biosynthesis in Amycolatopsis arida

Class: Cofactor biosynthesis. Proteins placed by automatic annotation (unreviewed entries).

Member: pyridoxal 5'-phosphate synthase (glutamine hydrolyzing) (EC 4.3.3.6). Genes: pdxS (SAMN05421810_108261, A0A1I5Z780)
  aldehydo-D-ribose 5-phosphate + D-glyceraldehyde 3-phosphate + L-glutamine = pyridoxal 5'-phosphate + L-glutamate + phosphate + 3 H2O + H(+) [RHEA:31507]
Member: pyridoxal 5'-phosphate synthase (glutamine hydrolyzing) (EC 4.3.3.6); glutaminase (EC 3.5.1.2). Genes: pdxT (SAMN05421810_108253, A0A1I5Z5P5)
  aldehydo-D-ribose 5-phosphate + D-glyceraldehyde 3-phosphate + L-glutamine = pyridoxal 5'-phosphate + L-glutamate + phosphate + 3 H2O + H(+) [RHEA:31507]
  L-glutamine + H2O = L-glutamate + NH4(+) [RHEA:15889]
